One subsystem of ecModel_batch_curated (Yeast-Species-GEMs, ec_Saccharomyces_eubayanus_GEM), a genome-scale metabolic model of Saccharomyces eubayanus: 471 reactions and 26 genes (part 1 of 4).

1. aldehyde dehydrogenase (2-methylbutanol, NADP), EC 1.1.1.-, 1.1.1.2
   2-methylbutanal + H+ + NADPH → 2-methylbutanol + NADP(+)  (cytoplasm)
   Genes: A0A0L8RBP2_SACEU or Saccharomyces_eubayanus@Seq_3527 or A0A0L8RDZ0_SACEU

2. aldehyde dehydrogenase (acetaldehyde, NADP), EC 1.2.1.4
   acetaldehyde + H2O + NADP(+) → acetate + 2 H+ + NADPH  (cytoplasm)
   Genes: A0A0L8R9Z8_SACEU or A0A0L8RBL6_SACEU or A0A0L8RKK9_SACEU

3. aldehyde dehydrogenase (indole-3-acetaldehyde, NADP), EC 1.2.1.4
   H2O + indol-3-ylacetaldehyde + NADP(+) → 2 H+ + indole-3-acetate + NADPH  (cytoplasm)
   Genes: A0A0L8R9Z8_SACEU or A0A0L8RBL6_SACEU or A0A0L8RKK9_SACEU

4. glycerol dehydrogenase (NADP-dependent), EC 1.1.1.156
   glycerol + NADP(+) → glycerone + H+ + NADPH  (cytoplasm)
   Genes: A0A0L8RBP2_SACEU or Saccharomyces_eubayanus@Seq_3527

5. dihydroxyacetone kinase, EC 2.7.1.28, 2.7.1.29
   ATP + glycerone → ADP + dihydroxyacetone phosphate + H+  (cytoplasm)
   Genes: A0A0L8RMB7_SACEU

6. aldehyde dehydrogenase (2-phenylethanol, NADP), EC 1.1.1.2
   H+ + NADPH + phenylacetaldehyde → 2-phenylethanol + NADP(+)  (cytoplasm)
   Genes: A0A0L8RDZ0_SACEU

7. aldehyde dehydrogenase (acetylaldehyde, NAD), EC 1.2.1.5
   acetaldehyde + H2O + NAD → acetate + 2 H+ + NADH  (mitochondrion)
   Genes: A0A0L8R9Z8_SACEU or A0A0L8RBL6_SACEU or A0A0L8RKK9_SACEU

8. aldehyde dehydrogenase (acetylaldehyde, NADP), EC 1.2.1.5
   acetaldehyde + H2O + NADP(+) → acetate + 2 H+ + NADPH  (mitochondrion)
   Genes: A0A0L8R9Z8_SACEU or A0A0L8RBL6_SACEU or A0A0L8RKK9_SACEU

9. aldehyde dehydrogenase (indole-3-acetaldehyde, NAD), EC 1.2.1.5
   H2O + indol-3-ylacetaldehyde + NAD → 2 H+ + indole-3-acetate + NADH  (mitochondrion)
   Genes: A0A0L8R9Z8_SACEU or A0A0L8RBL6_SACEU or A0A0L8RKK9_SACEU

10. aldehyde dehydrogenase (indole-3-acetaldehyde, NADP), EC 1.2.1.5
   H2O + indol-3-ylacetaldehyde + NADP(+) → 2 H+ + indole-3-acetate + NADPH  (mitochondrion)
   Genes: A0A0L8R9Z8_SACEU or A0A0L8RBL6_SACEU or A0A0L8RKK9_SACEU

11. aldehyde dehydrogenase (isoamyl alcohol, NADP), EC 1.1.1.2
   3-methylbutanal + H+ + NADPH → isoamylol + NADP(+)  (cytoplasm)
   Genes: A0A0L8RDZ0_SACEU

12. aldehyde dehydrogenase (isobutyl alcohol, NADP), EC 1.1.1.2
   H+ + isobutyraldehyde + NADPH → isobutanol + NADP(+)  (cytoplasm)
   Genes: A0A0L8RDZ0_SACEU

13. Aminobutyraldehyde dehydrogenase, EC 1.2.1.5
   4-aminobutanal + H2O + NAD → gamma-aminobutyrate + 2 H+ + NADH  (mitochondrion)
   Genes: A0A0L8R9Z8_SACEU or A0A0L8RBL6_SACEU or A0A0L8RKK9_SACEU

14. glycerol-3-phosphate acyltransferase (16:0), ER membrane, EC 2.3.1.15, 2.3.1.42
   palmitoyl-CoA + glycerol 3-phosphate → CoA + 1-acyl-sn-glycerol 3-phosphate (16:0)  (endoplasmic reticulum membrane)
   Genes: A0A0L8RG02_SACEU or A0A0L8RNU2_SACEU

15. 1-acyl-sn-glycerol-3-phosphate acyltransferase (1-16:0, 2-16:1), ER membrane, EC 2.3.1.23, 2.3.1.51
   palmitoleoyl-CoA(4-) + 1-acyl-sn-glycerol 3-phosphate (16:0) → CoA + phosphatidate (1-16:0, 2-16:1)  (endoplasmic reticulum membrane)
   Genes: A0A0L8RBW2_SACEU

16. PA phosphatase (1-16:0, 2-16:1), ER membrane, EC 3.1.3.4
   H2O + phosphatidate (1-16:0, 2-16:1) → phosphate + diglyceride (1-16:0, 2-16:1)  (endoplasmic reticulum membrane)
   Genes: A0A0L8RDI1_SACEU

17. diacylglycerol acyltransferase (1-16:0, 2-16:1, 3-16:0), ER membrane, EC 2.3.1.20, 2.3.1.22, 2.3.1.26
   palmitoyl-CoA + diglyceride (1-16:0, 2-16:1) → CoA + triglyceride (1-16:0, 2-16:1, 3-16:0)  (endoplasmic reticulum membrane)
   Genes: A0A0L8RCT6_SACEU or A0A0L8RME6_SACEU or A0A0L8RBC1_SACEU

18. diacylglycerol acyltransferase (1-16:0, 2-16:1, 3-16:1), ER membrane, EC 2.3.1.20, 2.3.1.22, 2.3.1.26
   palmitoleoyl-CoA(4-) + diglyceride (1-16:0, 2-16:1) → CoA + triglyceride (1-16:0, 2-16:1, 3-16:1)  (endoplasmic reticulum membrane)
   Genes: A0A0L8RCT6_SACEU or A0A0L8RME6_SACEU or A0A0L8RBC1_SACEU

19. PE (1-16:0, 2-16:1) diacylglycerol (1-16:0, 2-16:1) acyltransferase, ER membrane (reversible), EC 2.3.1.158
   triglyceride (1-16:0, 2-16:1, 3-16:1) + 1-acylglycerophosphoethanolamine (16:0) → diglyceride (1-16:0, 2-16:1) + phosphatidylethanolamine (1-16:0, 2-16:1)  (endoplasmic reticulum membrane)
   Genes: A0A0L8RD96_SACEU

20. diacylglycerol acyltransferase (1-16:0, 2-16:1, 3-18:0), ER membrane, EC 2.3.1.20, 2.3.1.22, 2.3.1.26
   stearoyl-CoA + diglyceride (1-16:0, 2-16:1) → CoA + triglyceride (1-16:0, 2-16:1, 3-18:0)  (endoplasmic reticulum membrane)
   Genes: A0A0L8RCT6_SACEU or A0A0L8RME6_SACEU or A0A0L8RBC1_SACEU

21. diacylglycerol acyltransferase (1-16:0, 2-16:1, 3-18:1), ER membrane, EC 2.3.1.20, 2.3.1.22, 2.3.1.26
   oleoyl-CoA + diglyceride (1-16:0, 2-16:1) → CoA + triglyceride (1-16:0, 2-16:1, 3-18:1)  (endoplasmic reticulum membrane)
   Genes: A0A0L8RCT6_SACEU or A0A0L8RME6_SACEU or A0A0L8RBC1_SACEU

22. PE (1-16:0, 2-18:1) diacylglycerol (1-16:0, 2-16:1) acyltransferase, ER membrane (reversible), EC 2.3.1.158
   triglyceride (1-16:0, 2-16:1, 3-18:1) + 1-acylglycerophosphoethanolamine (16:0) → diglyceride (1-16:0, 2-16:1) + phosphatidylethanolamine (1-16:0, 2-18:1)  (endoplasmic reticulum membrane)
   Genes: A0A0L8RD96_SACEU

23. PE (1-16:0, 2-16:1) diacylglycerol (1-16:0, 2-16:1) acyltransferase, ER membrane, EC 2.3.1.158
   diglyceride (1-16:0, 2-16:1) + phosphatidylethanolamine (1-16:0, 2-16:1) → triglyceride (1-16:0, 2-16:1, 3-16:1) + 1-acylglycerophosphoethanolamine (16:0)  (endoplasmic reticulum membrane)
   Genes: A0A0L8RD96_SACEU

24. PE (1-16:1, 2-16:1) diacylglycerol (1-16:0, 2-16:1) acyltransferase, ER membrane (reversible), EC 2.3.1.158
   triglyceride (1-16:0, 2-16:1, 3-16:1) + 1-acylglycerophosphoethanolamine (16:1) → diglyceride (1-16:0, 2-16:1) + phosphatidylethanolamine (1-16:1, 2-16:1)  (endoplasmic reticulum membrane)
   Genes: A0A0L8RD96_SACEU

25. PE (1-16:1, 2-16:1) diacylglycerol (1-16:0, 2-16:1) acyltransferase, ER membrane, EC 2.3.1.158
   diglyceride (1-16:0, 2-16:1) + phosphatidylethanolamine (1-16:1, 2-16:1) → triglyceride (1-16:0, 2-16:1, 3-16:1) + 1-acylglycerophosphoethanolamine (16:1)  (endoplasmic reticulum membrane)
   Genes: A0A0L8RD96_SACEU

26. PE (1-18:0, 2-16:1) diacylglycerol (1-16:0, 2-16:1) acyltransferase, ER membrane (reversible), EC 2.3.1.158
   triglyceride (1-16:0, 2-16:1, 3-16:1) + 1-acylglycerophosphoethanolamine (18:0) → diglyceride (1-16:0, 2-16:1) + phosphatidylethanolamine (1-18:0, 2-16:1)  (endoplasmic reticulum membrane)
   Genes: A0A0L8RD96_SACEU

27. PE (1-18:0, 2-16:1) diacylglycerol (1-16:0, 2-16:1) acyltransferase, ER membrane, EC 2.3.1.158
   diglyceride (1-16:0, 2-16:1) + phosphatidylethanolamine (1-18:0, 2-16:1) → triglyceride (1-16:0, 2-16:1, 3-16:1) + 1-acylglycerophosphoethanolamine (18:0)  (endoplasmic reticulum membrane)
   Genes: A0A0L8RD96_SACEU

28. PE (1-18:1, 2-16:1) diacylglycerol (1-16:0, 2-16:1) acyltransferase, ER membrane (reversible), EC 2.3.1.158
   triglyceride (1-16:0, 2-16:1, 3-16:1) + 1-acylglycerophosphoethanolamine (18:1) → diglyceride (1-16:0, 2-16:1) + phosphatidylethanolamine (1-18:1, 2-16:1)  (endoplasmic reticulum membrane)
   Genes: A0A0L8RD96_SACEU

29. PE (1-18:1, 2-16:1) diacylglycerol (1-16:0, 2-16:1) acyltransferase, ER membrane, EC 2.3.1.158
   diglyceride (1-16:0, 2-16:1) + phosphatidylethanolamine (1-18:1, 2-16:1) → triglyceride (1-16:0, 2-16:1, 3-16:1) + 1-acylglycerophosphoethanolamine (18:1)  (endoplasmic reticulum membrane)
   Genes: A0A0L8RD96_SACEU

30. PC (1-16:0, 2-16:1) diacylglycerol (1-16:0, 2-16:1) acyltransferase, ER membrane (reversible), EC 2.3.1.158
   triglyceride (1-16:0, 2-16:1, 3-16:1) + 1-acylglycerophosphocholine (16:0) → diglyceride (1-16:0, 2-16:1) + phosphatidylcholine (1-16:0, 2-16:1)  (endoplasmic reticulum membrane)
   Genes: A0A0L8RD96_SACEU

31. PE (1-16:0, 2-18:1) diacylglycerol (1-16:0, 2-16:1) acyltransferase, ER membrane, EC 2.3.1.158
   diglyceride (1-16:0, 2-16:1) + phosphatidylethanolamine (1-16:0, 2-18:1) → triglyceride (1-16:0, 2-16:1, 3-18:1) + 1-acylglycerophosphoethanolamine (16:0)  (endoplasmic reticulum membrane)
   Genes: A0A0L8RD96_SACEU

32. PE (1-16:1, 2-18:1) diacylglycerol (1-16:0, 2-16:1) acyltransferase, ER membrane (reversible), EC 2.3.1.158
   triglyceride (1-16:0, 2-16:1, 3-18:1) + 1-acylglycerophosphoethanolamine (16:1) → diglyceride (1-16:0, 2-16:1) + phosphatidylethanolamine (1-16:1, 2-18:1)  (endoplasmic reticulum membrane)
   Genes: A0A0L8RD96_SACEU

33. PE (1-16:1, 2-18:1) diacylglycerol (1-16:0, 2-16:1) acyltransferase, ER membrane, EC 2.3.1.158
   diglyceride (1-16:0, 2-16:1) + phosphatidylethanolamine (1-16:1, 2-18:1) → triglyceride (1-16:0, 2-16:1, 3-18:1) + 1-acylglycerophosphoethanolamine (16:1)  (endoplasmic reticulum membrane)
   Genes: A0A0L8RD96_SACEU

34. PE (1-18:0, 2-18:1) diacylglycerol (1-16:0, 2-16:1) acyltransferase, ER membrane (reversible), EC 2.3.1.158
   triglyceride (1-16:0, 2-16:1, 3-18:1) + 1-acylglycerophosphoethanolamine (18:0) → diglyceride (1-16:0, 2-16:1) + phosphatidylethanolamine (1-18:0, 2-18:1)  (endoplasmic reticulum membrane)
   Genes: A0A0L8RD96_SACEU

35. PE (1-18:0, 2-18:1) diacylglycerol (1-16:0, 2-16:1) acyltransferase, ER membrane, EC 2.3.1.158
   diglyceride (1-16:0, 2-16:1) + phosphatidylethanolamine (1-18:0, 2-18:1) → triglyceride (1-16:0, 2-16:1, 3-18:1) + 1-acylglycerophosphoethanolamine (18:0)  (endoplasmic reticulum membrane)
   Genes: A0A0L8RD96_SACEU

36. PE (1-18:1, 2-18:1) diacylglycerol (1-16:0, 2-16:1) acyltransferase, ER membrane (reversible), EC 2.3.1.158
   triglyceride (1-16:0, 2-16:1, 3-18:1) + 1-acylglycerophosphoethanolamine (18:1) → diglyceride (1-16:0, 2-16:1) + phosphatidylethanolamine (1-18:1, 2-18:1)  (endoplasmic reticulum membrane)
   Genes: A0A0L8RD96_SACEU

37. PE (1-18:1, 2-18:1) diacylglycerol (1-16:0, 2-16:1) acyltransferase, ER membrane, EC 2.3.1.158
   diglyceride (1-16:0, 2-16:1) + phosphatidylethanolamine (1-18:1, 2-18:1) → triglyceride (1-16:0, 2-16:1, 3-18:1) + 1-acylglycerophosphoethanolamine (18:1)  (endoplasmic reticulum membrane)
   Genes: A0A0L8RD96_SACEU

38. PC (1-16:0, 2-18:1) diacylglycerol (1-16:0, 2-16:1) acyltransferase, ER membrane (reversible), EC 2.3.1.158
   triglyceride (1-16:0, 2-16:1, 3-18:1) + 1-acylglycerophosphocholine (16:0) → diglyceride (1-16:0, 2-16:1) + phosphatidylcholine (1-16:0, 2-18:1)  (endoplasmic reticulum membrane)
   Genes: A0A0L8RD96_SACEU

39. PC (1-16:0, 2-16:1) diacylglycerol (1-16:0, 2-16:1) acyltransferase, ER membrane, EC 2.3.1.158
   diglyceride (1-16:0, 2-16:1) + phosphatidylcholine (1-16:0, 2-16:1) → triglyceride (1-16:0, 2-16:1, 3-16:1) + 1-acylglycerophosphocholine (16:0)  (endoplasmic reticulum membrane)
   Genes: A0A0L8RD96_SACEU

40. PC (1-16:1, 2-16:1) diacylglycerol (1-16:0, 2-16:1) acyltransferase, ER membrane (reversible), EC 2.3.1.158
   triglyceride (1-16:0, 2-16:1, 3-16:1) + 1-acylglycerophosphocholine (16:1) → diglyceride (1-16:0, 2-16:1) + phosphatidylcholine (1-16:1, 2-16:1)  (endoplasmic reticulum membrane)
   Genes: A0A0L8RD96_SACEU

41. PC (1-16:1, 2-16:1) diacylglycerol (1-16:0, 2-16:1) acyltransferase, ER membrane, EC 2.3.1.158
   diglyceride (1-16:0, 2-16:1) + phosphatidylcholine (1-16:1, 2-16:1) → triglyceride (1-16:0, 2-16:1, 3-16:1) + 1-acylglycerophosphocholine (16:1)  (endoplasmic reticulum membrane)
   Genes: A0A0L8RD96_SACEU

42. PC (1-18:0, 2-16:1) diacylglycerol (1-16:0, 2-16:1) acyltransferase, ER membrane (reversible), EC 2.3.1.158
   triglyceride (1-16:0, 2-16:1, 3-16:1) + 1-acylglycerophosphocholine (18:0) → diglyceride (1-16:0, 2-16:1) + phosphatidylcholine (1-18:0, 2-16:1)  (endoplasmic reticulum membrane)
   Genes: A0A0L8RD96_SACEU

43. PC (1-18:0, 2-16:1) diacylglycerol (1-16:0, 2-16:1) acyltransferase, ER membrane, EC 2.3.1.158
   diglyceride (1-16:0, 2-16:1) + phosphatidylcholine (1-18:0, 2-16:1) → triglyceride (1-16:0, 2-16:1, 3-16:1) + 1-acylglycerophosphocholine (18:0)  (endoplasmic reticulum membrane)
   Genes: A0A0L8RD96_SACEU

44. PC (1-18:1, 2-16:1) diacylglycerol (1-16:0, 2-16:1) acyltransferase, ER membrane (reversible), EC 2.3.1.158
   triglyceride (1-16:0, 2-16:1, 3-16:1) + 1-acylglycerophosphocholine (18:1) → diglyceride (1-16:0, 2-16:1) + phosphatidylcholine (1-18:1, 2-16:1)  (endoplasmic reticulum membrane)
   Genes: A0A0L8RD96_SACEU

45. PC (1-18:1, 2-16:1) diacylglycerol (1-16:0, 2-16:1) acyltransferase, ER membrane, EC 2.3.1.158
   diglyceride (1-16:0, 2-16:1) + phosphatidylcholine (1-18:1, 2-16:1) → triglyceride (1-16:0, 2-16:1, 3-16:1) + 1-acylglycerophosphocholine (18:1)  (endoplasmic reticulum membrane)
   Genes: A0A0L8RD96_SACEU

46. PC (1-18:1, 2-18:1) diacylglycerol (1-16:0, 2-16:1) acyltransferase, ER membrane (reversible), EC 2.3.1.158
   triglyceride (1-16:0, 2-16:1, 3-18:1) + 1-acylglycerophosphocholine (18:1) → diglyceride (1-16:0, 2-16:1) + phosphatidylcholine (1-18:1, 2-18:1)  (endoplasmic reticulum membrane)
   Genes: A0A0L8RD96_SACEU

47. PC (1-16:0, 2-18:1) diacylglycerol (1-16:0, 2-16:1) acyltransferase, ER membrane, EC 2.3.1.158
   diglyceride (1-16:0, 2-16:1) + phosphatidylcholine (1-16:0, 2-18:1) → triglyceride (1-16:0, 2-16:1, 3-18:1) + 1-acylglycerophosphocholine (16:0)  (endoplasmic reticulum membrane)
   Genes: A0A0L8RD96_SACEU

48. PC (1-16:1, 2-18:1) diacylglycerol (1-16:0, 2-16:1) acyltransferase, ER membrane (reversible), EC 2.3.1.158
   triglyceride (1-16:0, 2-16:1, 3-18:1) + 1-acylglycerophosphocholine (16:1) → diglyceride (1-16:0, 2-16:1) + phosphatidylcholine (1-16:1, 2-18:1)  (endoplasmic reticulum membrane)
   Genes: A0A0L8RD96_SACEU

49. PC (1-16:1, 2-18:1) diacylglycerol (1-16:0, 2-16:1) acyltransferase, ER membrane, EC 2.3.1.158
   diglyceride (1-16:0, 2-16:1) + phosphatidylcholine (1-16:1, 2-18:1) → triglyceride (1-16:0, 2-16:1, 3-18:1) + 1-acylglycerophosphocholine (16:1)  (endoplasmic reticulum membrane)
   Genes: A0A0L8RD96_SACEU

50. PC (1-18:0, 2-18:1) diacylglycerol (1-16:0, 2-16:1) acyltransferase, ER membrane (reversible), EC 2.3.1.158
   triglyceride (1-16:0, 2-16:1, 3-18:1) + 1-acylglycerophosphocholine (18:0) → diglyceride (1-16:0, 2-16:1) + phosphatidylcholine (1-18:0, 2-18:1)  (endoplasmic reticulum membrane)
   Genes: A0A0L8RD96_SACEU

51. PC (1-18:0, 2-18:1) diacylglycerol (1-16:0, 2-16:1) acyltransferase, ER membrane, EC 2.3.1.158
   diglyceride (1-16:0, 2-16:1) + phosphatidylcholine (1-18:0, 2-18:1) → triglyceride (1-16:0, 2-16:1, 3-18:1) + 1-acylglycerophosphocholine (18:0)  (endoplasmic reticulum membrane)
   Genes: A0A0L8RD96_SACEU

52. PC (1-18:0, 2-16:1) diacylglycerol (1-16:1, 2-16:1) acyltransferase, ER membrane (reversible), EC 2.3.1.158
   triglyceride (1-16:1, 2-16:1, 3-16:1) + 1-acylglycerophosphocholine (18:0) → diglyceride (1-16:1, 2-16:1) + phosphatidylcholine (1-18:0, 2-16:1)  (endoplasmic reticulum membrane)
   Genes: A0A0L8RD96_SACEU

53. diacylglycerol acyltransferase (1-16:1, 2-16:1, 3-16:0), ER membrane, EC 2.3.1.20, 2.3.1.22, 2.3.1.26
   palmitoyl-CoA + diglyceride (1-16:1, 2-16:1) → CoA + triglyceride (1-16:1, 2-16:1, 3-16:0)  (endoplasmic reticulum membrane)
   Genes: A0A0L8RCT6_SACEU or A0A0L8RME6_SACEU or A0A0L8RBC1_SACEU

54. diacylglycerol acyltransferase (1-16:1, 2-16:1, 3-16:1), ER membrane, EC 2.3.1.20, 2.3.1.22, 2.3.1.26
   palmitoleoyl-CoA(4-) + diglyceride (1-16:1, 2-16:1) → CoA + triglyceride (1-16:1, 2-16:1, 3-16:1)  (endoplasmic reticulum membrane)
   Genes: A0A0L8RCT6_SACEU or A0A0L8RME6_SACEU or A0A0L8RBC1_SACEU

55. PE (1-16:0, 2-16:1) diacylglycerol (1-16:1, 2-16:1) acyltransferase, ER membrane (reversible), EC 2.3.1.158
   triglyceride (1-16:1, 2-16:1, 3-16:1) + 1-acylglycerophosphoethanolamine (16:0) → diglyceride (1-16:1, 2-16:1) + phosphatidylethanolamine (1-16:0, 2-16:1)  (endoplasmic reticulum membrane)
   Genes: A0A0L8RD96_SACEU

56. diacylglycerol acyltransferase (1-16:1, 2-16:1, 3-18:0), ER membrane, EC 2.3.1.20, 2.3.1.22, 2.3.1.26
   stearoyl-CoA + diglyceride (1-16:1, 2-16:1) → CoA + triglyceride (1-16:1, 2-16:1, 3-18:0)  (endoplasmic reticulum membrane)
   Genes: A0A0L8RCT6_SACEU or A0A0L8RME6_SACEU or A0A0L8RBC1_SACEU

57. diacylglycerol acyltransferase (1-16:1, 2-16:1, 3-18:1), ER membrane, EC 2.3.1.20, 2.3.1.22, 2.3.1.26
   oleoyl-CoA + diglyceride (1-16:1, 2-16:1) → CoA + triglyceride (1-16:1, 2-16:1, 3-18:1)  (endoplasmic reticulum membrane)
   Genes: A0A0L8RCT6_SACEU or A0A0L8RME6_SACEU or A0A0L8RBC1_SACEU

58. PE (1-16:0, 2-18:1) diacylglycerol (1-16:1, 2-16:1) acyltransferase, ER membrane (reversible), EC 2.3.1.158
   triglyceride (1-16:1, 2-16:1, 3-18:1) + 1-acylglycerophosphoethanolamine (16:0) → diglyceride (1-16:1, 2-16:1) + phosphatidylethanolamine (1-16:0, 2-18:1)  (endoplasmic reticulum membrane)
   Genes: A0A0L8RD96_SACEU

59. PE (1-16:0, 2-16:1) diacylglycerol (1-16:1, 2-16:1) acyltransferase, ER membrane, EC 2.3.1.158
   diglyceride (1-16:1, 2-16:1) + phosphatidylethanolamine (1-16:0, 2-16:1) → triglyceride (1-16:1, 2-16:1, 3-16:1) + 1-acylglycerophosphoethanolamine (16:0)  (endoplasmic reticulum membrane)
   Genes: A0A0L8RD96_SACEU

60. PE (1-16:1, 2-16:1) diacylglycerol (1-16:1, 2-16:1) acyltransferase, ER membrane (reversible), EC 2.3.1.158
   triglyceride (1-16:1, 2-16:1, 3-16:1) + 1-acylglycerophosphoethanolamine (16:1) → diglyceride (1-16:1, 2-16:1) + phosphatidylethanolamine (1-16:1, 2-16:1)  (endoplasmic reticulum membrane)
   Genes: A0A0L8RD96_SACEU

61. PE (1-16:1, 2-16:1) diacylglycerol (1-16:1, 2-16:1) acyltransferase, ER membrane, EC 2.3.1.158
   diglyceride (1-16:1, 2-16:1) + phosphatidylethanolamine (1-16:1, 2-16:1) → triglyceride (1-16:1, 2-16:1, 3-16:1) + 1-acylglycerophosphoethanolamine (16:1)  (endoplasmic reticulum membrane)
   Genes: A0A0L8RD96_SACEU

62. PE (1-18:0, 2-16:1) diacylglycerol (1-16:1, 2-16:1) acyltransferase, ER membrane (reversible), EC 2.3.1.158
   triglyceride (1-16:1, 2-16:1, 3-16:1) + 1-acylglycerophosphoethanolamine (18:0) → diglyceride (1-16:1, 2-16:1) + phosphatidylethanolamine (1-18:0, 2-16:1)  (endoplasmic reticulum membrane)
   Genes: A0A0L8RD96_SACEU

63. PE (1-18:0, 2-16:1) diacylglycerol (1-16:1, 2-16:1) acyltransferase, ER membrane, EC 2.3.1.158
   diglyceride (1-16:1, 2-16:1) + phosphatidylethanolamine (1-18:0, 2-16:1) → triglyceride (1-16:1, 2-16:1, 3-16:1) + 1-acylglycerophosphoethanolamine (18:0)  (endoplasmic reticulum membrane)
   Genes: A0A0L8RD96_SACEU

64. PE (1-18:1, 2-16:1) diacylglycerol (1-16:1, 2-16:1) acyltransferase, ER membrane (reversible), EC 2.3.1.158
   triglyceride (1-16:1, 2-16:1, 3-16:1) + 1-acylglycerophosphoethanolamine (18:1) → diglyceride (1-16:1, 2-16:1) + phosphatidylethanolamine (1-18:1, 2-16:1)  (endoplasmic reticulum membrane)
   Genes: A0A0L8RD96_SACEU

65. PE (1-18:1, 2-16:1) diacylglycerol (1-16:1, 2-16:1) acyltransferase, ER membrane, EC 2.3.1.158
   diglyceride (1-16:1, 2-16:1) + phosphatidylethanolamine (1-18:1, 2-16:1) → triglyceride (1-16:1, 2-16:1, 3-16:1) + 1-acylglycerophosphoethanolamine (18:1)  (endoplasmic reticulum membrane)
   Genes: A0A0L8RD96_SACEU

66. PC (1-16:0, 2-16:1) diacylglycerol (1-16:1, 2-16:1) acyltransferase, ER membrane (reversible), EC 2.3.1.158
   triglyceride (1-16:1, 2-16:1, 3-16:1) + 1-acylglycerophosphocholine (16:0) → diglyceride (1-16:1, 2-16:1) + phosphatidylcholine (1-16:0, 2-16:1)  (endoplasmic reticulum membrane)
   Genes: A0A0L8RD96_SACEU

67. PE (1-16:0, 2-18:1) diacylglycerol (1-16:1, 2-16:1) acyltransferase, ER membrane, EC 2.3.1.158
   diglyceride (1-16:1, 2-16:1) + phosphatidylethanolamine (1-16:0, 2-18:1) → triglyceride (1-16:1, 2-16:1, 3-18:1) + 1-acylglycerophosphoethanolamine (16:0)  (endoplasmic reticulum membrane)
   Genes: A0A0L8RD96_SACEU

68. PE (1-16:1, 2-18:1) diacylglycerol (1-16:1, 2-16:1) acyltransferase, ER membrane (reversible), EC 2.3.1.158
   triglyceride (1-16:1, 2-16:1, 3-18:1) + 1-acylglycerophosphoethanolamine (16:1) → diglyceride (1-16:1, 2-16:1) + phosphatidylethanolamine (1-16:1, 2-18:1)  (endoplasmic reticulum membrane)
   Genes: A0A0L8RD96_SACEU

69. PE (1-16:1, 2-18:1) diacylglycerol (1-16:1, 2-16:1) acyltransferase, ER membrane, EC 2.3.1.158
   diglyceride (1-16:1, 2-16:1) + phosphatidylethanolamine (1-16:1, 2-18:1) → triglyceride (1-16:1, 2-16:1, 3-18:1) + 1-acylglycerophosphoethanolamine (16:1)  (endoplasmic reticulum membrane)
   Genes: A0A0L8RD96_SACEU

70. PE (1-18:0, 2-18:1) diacylglycerol (1-16:1, 2-16:1) acyltransferase, ER membrane (reversible), EC 2.3.1.158
   triglyceride (1-16:1, 2-16:1, 3-18:1) + 1-acylglycerophosphoethanolamine (18:0) → diglyceride (1-16:1, 2-16:1) + phosphatidylethanolamine (1-18:0, 2-18:1)  (endoplasmic reticulum membrane)
   Genes: A0A0L8RD96_SACEU

71. PE (1-18:0, 2-18:1) diacylglycerol (1-16:1, 2-16:1) acyltransferase, ER membrane, EC 2.3.1.158
   diglyceride (1-16:1, 2-16:1) + phosphatidylethanolamine (1-18:0, 2-18:1) → triglyceride (1-16:1, 2-16:1, 3-18:1) + 1-acylglycerophosphoethanolamine (18:0)  (endoplasmic reticulum membrane)
   Genes: A0A0L8RD96_SACEU

72. PE (1-18:1, 2-18:1) diacylglycerol (1-16:1, 2-16:1) acyltransferase, ER membrane (reversible), EC 2.3.1.158
   triglyceride (1-16:1, 2-16:1, 3-18:1) + 1-acylglycerophosphoethanolamine (18:1) → diglyceride (1-16:1, 2-16:1) + phosphatidylethanolamine (1-18:1, 2-18:1)  (endoplasmic reticulum membrane)
   Genes: A0A0L8RD96_SACEU

73. PE (1-18:1, 2-18:1) diacylglycerol (1-16:1, 2-16:1) acyltransferase, ER membrane, EC 2.3.1.158
   diglyceride (1-16:1, 2-16:1) + phosphatidylethanolamine (1-18:1, 2-18:1) → triglyceride (1-16:1, 2-16:1, 3-18:1) + 1-acylglycerophosphoethanolamine (18:1)  (endoplasmic reticulum membrane)
   Genes: A0A0L8RD96_SACEU

74. PC (1-16:0, 2-18:1) diacylglycerol (1-16:1, 2-16:1) acyltransferase, ER membrane (reversible), EC 2.3.1.158
   triglyceride (1-16:1, 2-16:1, 3-18:1) + 1-acylglycerophosphocholine (16:0) → diglyceride (1-16:1, 2-16:1) + phosphatidylcholine (1-16:0, 2-18:1)  (endoplasmic reticulum membrane)
   Genes: A0A0L8RD96_SACEU

75. PC (1-16:0, 2-16:1) diacylglycerol (1-16:1, 2-16:1) acyltransferase, ER membrane, EC 2.3.1.158
   diglyceride (1-16:1, 2-16:1) + phosphatidylcholine (1-16:0, 2-16:1) → triglyceride (1-16:1, 2-16:1, 3-16:1) + 1-acylglycerophosphocholine (16:0)  (endoplasmic reticulum membrane)
   Genes: A0A0L8RD96_SACEU

76. PC (1-16:1, 2-16:1) diacylglycerol (1-16:1, 2-16:1) acyltransferase, ER membrane (reversible), EC 2.3.1.158
   triglyceride (1-16:1, 2-16:1, 3-16:1) + 1-acylglycerophosphocholine (16:1) → diglyceride (1-16:1, 2-16:1) + phosphatidylcholine (1-16:1, 2-16:1)  (endoplasmic reticulum membrane)
   Genes: A0A0L8RD96_SACEU

77. PC (1-16:1, 2-16:1) diacylglycerol (1-16:1, 2-16:1) acyltransferase, ER membrane, EC 2.3.1.158
   diglyceride (1-16:1, 2-16:1) + phosphatidylcholine (1-16:1, 2-16:1) → triglyceride (1-16:1, 2-16:1, 3-16:1) + 1-acylglycerophosphocholine (16:1)  (endoplasmic reticulum membrane)
   Genes: A0A0L8RD96_SACEU

78. PC (1-18:1, 2-16:1) diacylglycerol (1-16:1, 2-16:1) acyltransferase, ER membrane (reversible), EC 2.3.1.158
   triglyceride (1-16:1, 2-16:1, 3-16:1) + 1-acylglycerophosphocholine (18:1) → diglyceride (1-16:1, 2-16:1) + phosphatidylcholine (1-18:1, 2-16:1)  (endoplasmic reticulum membrane)
   Genes: A0A0L8RD96_SACEU

79. PC (1-18:0, 2-16:1) diacylglycerol (1-16:1, 2-16:1) acyltransferase, ER membrane, EC 2.3.1.158
   diglyceride (1-16:1, 2-16:1) + phosphatidylcholine (1-18:0, 2-16:1) → triglyceride (1-16:1, 2-16:1, 3-16:1) + 1-acylglycerophosphocholine (18:0)  (endoplasmic reticulum membrane)
   Genes: A0A0L8RD96_SACEU

80. PC (1-18:0, 2-18:1) diacylglycerol (1-16:1, 2-16:1) acyltransferase, ER membrane (reversible), EC 2.3.1.158
   triglyceride (1-16:1, 2-16:1, 3-18:1) + 1-acylglycerophosphocholine (18:0) → diglyceride (1-16:1, 2-16:1) + phosphatidylcholine (1-18:0, 2-18:1)  (endoplasmic reticulum membrane)
   Genes: A0A0L8RD96_SACEU

81. PC (1-18:1, 2-16:1) diacylglycerol (1-16:1, 2-16:1) acyltransferase, ER membrane, EC 2.3.1.158
   diglyceride (1-16:1, 2-16:1) + phosphatidylcholine (1-18:1, 2-16:1) → triglyceride (1-16:1, 2-16:1, 3-16:1) + 1-acylglycerophosphocholine (18:1)  (endoplasmic reticulum membrane)
   Genes: A0A0L8RD96_SACEU

82. PC (1-18:1, 2-18:1) diacylglycerol (1-16:1, 2-16:1) acyltransferase, ER membrane (reversible), EC 2.3.1.158
   triglyceride (1-16:1, 2-16:1, 3-18:1) + 1-acylglycerophosphocholine (18:1) → diglyceride (1-16:1, 2-16:1) + phosphatidylcholine (1-18:1, 2-18:1)  (endoplasmic reticulum membrane)
   Genes: A0A0L8RD96_SACEU

83. PC (1-16:0, 2-18:1) diacylglycerol (1-16:1, 2-16:1) acyltransferase, ER membrane, EC 2.3.1.158
   diglyceride (1-16:1, 2-16:1) + phosphatidylcholine (1-16:0, 2-18:1) → triglyceride (1-16:1, 2-16:1, 3-18:1) + 1-acylglycerophosphocholine (16:0)  (endoplasmic reticulum membrane)
   Genes: A0A0L8RD96_SACEU

84. PC (1-16:1, 2-18:1) diacylglycerol (1-16:1, 2-16:1) acyltransferase, ER membrane (reversible), EC 2.3.1.158
   triglyceride (1-16:1, 2-16:1, 3-18:1) + 1-acylglycerophosphocholine (16:1) → diglyceride (1-16:1, 2-16:1) + phosphatidylcholine (1-16:1, 2-18:1)  (endoplasmic reticulum membrane)
   Genes: A0A0L8RD96_SACEU

85. PC (1-16:1, 2-18:1) diacylglycerol (1-16:1, 2-16:1) acyltransferase, ER membrane, EC 2.3.1.158
   diglyceride (1-16:1, 2-16:1) + phosphatidylcholine (1-16:1, 2-18:1) → triglyceride (1-16:1, 2-16:1, 3-18:1) + 1-acylglycerophosphocholine (16:1)  (endoplasmic reticulum membrane)
   Genes: A0A0L8RD96_SACEU

86. PC (1-16:1, 2-16:1) diacylglycerol (1-18:0, 2-16:1) acyltransferase, ER membrane (reversible), EC 2.3.1.158
   triglyceride (1-18:0, 2-16:1, 3-16:1) + 1-acylglycerophosphocholine (16:1) → diglyceride (1-18:0, 2-16:1) + phosphatidylcholine (1-16:1, 2-16:1)  (endoplasmic reticulum membrane)
   Genes: A0A0L8RD96_SACEU

87. diacylglycerol acyltransferase (1-18:0, 2-16:1, 3-16:0), ER membrane, EC 2.3.1.20, 2.3.1.22, 2.3.1.26
   palmitoyl-CoA + diglyceride (1-18:0, 2-16:1) → CoA + triglyceride (1-18:0, 2-16:1, 3-16:0)  (endoplasmic reticulum membrane)
   Genes: A0A0L8RCT6_SACEU or A0A0L8RME6_SACEU or A0A0L8RBC1_SACEU

88. diacylglycerol acyltransferase (1-18:0, 2-16:1, 3-16:1), ER membrane, EC 2.3.1.20, 2.3.1.22, 2.3.1.26
   palmitoleoyl-CoA(4-) + diglyceride (1-18:0, 2-16:1) → CoA + triglyceride (1-18:0, 2-16:1, 3-16:1)  (endoplasmic reticulum membrane)
   Genes: A0A0L8RCT6_SACEU or A0A0L8RME6_SACEU or A0A0L8RBC1_SACEU

89. PE (1-16:0, 2-16:1) diacylglycerol (1-18:0, 2-16:1) acyltransferase, ER membrane (reversible), EC 2.3.1.158
   triglyceride (1-18:0, 2-16:1, 3-16:1) + 1-acylglycerophosphoethanolamine (16:0) → diglyceride (1-18:0, 2-16:1) + phosphatidylethanolamine (1-16:0, 2-16:1)  (endoplasmic reticulum membrane)
   Genes: A0A0L8RD96_SACEU

90. diacylglycerol acyltransferase (1-18:0, 2-16:1, 3-18:0), ER membrane, EC 2.3.1.20, 2.3.1.22, 2.3.1.26
   stearoyl-CoA + diglyceride (1-18:0, 2-16:1) → CoA + triglyceride (1-18:0, 2-16:1, 3-18:0)  (endoplasmic reticulum membrane)
   Genes: A0A0L8RCT6_SACEU or A0A0L8RME6_SACEU or A0A0L8RBC1_SACEU

91. diacylglycerol acyltransferase (1-18:0, 2-16:1, 3-18:1), ER membrane, EC 2.3.1.20, 2.3.1.22, 2.3.1.26
   oleoyl-CoA + diglyceride (1-18:0, 2-16:1) → CoA + triglyceride (1-18:0, 2-16:1, 3-18:1)  (endoplasmic reticulum membrane)
   Genes: A0A0L8RCT6_SACEU or A0A0L8RME6_SACEU or A0A0L8RBC1_SACEU

92. PE (1-16:0, 2-18:1) diacylglycerol (1-18:0, 2-16:1) acyltransferase, ER membrane (reversible), EC 2.3.1.158
   triglyceride (1-18:0, 2-16:1, 3-18:1) + 1-acylglycerophosphoethanolamine (16:0) → diglyceride (1-18:0, 2-16:1) + phosphatidylethanolamine (1-16:0, 2-18:1)  (endoplasmic reticulum membrane)
   Genes: A0A0L8RD96_SACEU

93. PE (1-16:0, 2-16:1) diacylglycerol (1-18:0, 2-16:1) acyltransferase, ER membrane, EC 2.3.1.158
   diglyceride (1-18:0, 2-16:1) + phosphatidylethanolamine (1-16:0, 2-16:1) → triglyceride (1-18:0, 2-16:1, 3-16:1) + 1-acylglycerophosphoethanolamine (16:0)  (endoplasmic reticulum membrane)
   Genes: A0A0L8RD96_SACEU

94. PE (1-16:1, 2-16:1) diacylglycerol (1-18:0, 2-16:1) acyltransferase, ER membrane (reversible), EC 2.3.1.158
   triglyceride (1-18:0, 2-16:1, 3-16:1) + 1-acylglycerophosphoethanolamine (16:1) → diglyceride (1-18:0, 2-16:1) + phosphatidylethanolamine (1-16:1, 2-16:1)  (endoplasmic reticulum membrane)
   Genes: A0A0L8RD96_SACEU

95. PE (1-16:1, 2-16:1) diacylglycerol (1-18:0, 2-16:1) acyltransferase, ER membrane, EC 2.3.1.158
   diglyceride (1-18:0, 2-16:1) + phosphatidylethanolamine (1-16:1, 2-16:1) → triglyceride (1-18:0, 2-16:1, 3-16:1) + 1-acylglycerophosphoethanolamine (16:1)  (endoplasmic reticulum membrane)
   Genes: A0A0L8RD96_SACEU

96. PE (1-18:0, 2-16:1) diacylglycerol (1-18:0, 2-16:1) acyltransferase, ER membrane (reversible), EC 2.3.1.158
   triglyceride (1-18:0, 2-16:1, 3-16:1) + 1-acylglycerophosphoethanolamine (18:0) → diglyceride (1-18:0, 2-16:1) + phosphatidylethanolamine (1-18:0, 2-16:1)  (endoplasmic reticulum membrane)
   Genes: A0A0L8RD96_SACEU

97. PE (1-18:0, 2-16:1) diacylglycerol (1-18:0, 2-16:1) acyltransferase, ER membrane, EC 2.3.1.158
   diglyceride (1-18:0, 2-16:1) + phosphatidylethanolamine (1-18:0, 2-16:1) → triglyceride (1-18:0, 2-16:1, 3-16:1) + 1-acylglycerophosphoethanolamine (18:0)  (endoplasmic reticulum membrane)
   Genes: A0A0L8RD96_SACEU

98. PE (1-18:1, 2-16:1) diacylglycerol (1-18:0, 2-16:1) acyltransferase, ER membrane (reversible), EC 2.3.1.158
   triglyceride (1-18:0, 2-16:1, 3-16:1) + 1-acylglycerophosphoethanolamine (18:1) → diglyceride (1-18:0, 2-16:1) + phosphatidylethanolamine (1-18:1, 2-16:1)  (endoplasmic reticulum membrane)
   Genes: A0A0L8RD96_SACEU

99. PE (1-18:1, 2-16:1) diacylglycerol (1-18:0, 2-16:1) acyltransferase, ER membrane, EC 2.3.1.158
   diglyceride (1-18:0, 2-16:1) + phosphatidylethanolamine (1-18:1, 2-16:1) → triglyceride (1-18:0, 2-16:1, 3-16:1) + 1-acylglycerophosphoethanolamine (18:1)  (endoplasmic reticulum membrane)
   Genes: A0A0L8RD96_SACEU

100. PC (1-16:0, 2-16:1) diacylglycerol (1-18:0, 2-16:1) acyltransferase, ER membrane (reversible), EC 2.3.1.158
   triglyceride (1-18:0, 2-16:1, 3-16:1) + 1-acylglycerophosphocholine (16:0) → diglyceride (1-18:0, 2-16:1) + phosphatidylcholine (1-16:0, 2-16:1)  (endoplasmic reticulum membrane)
   Genes: A0A0L8RD96_SACEU

101. PE (1-16:0, 2-18:1) diacylglycerol (1-18:0, 2-16:1) acyltransferase, ER membrane, EC 2.3.1.158
   diglyceride (1-18:0, 2-16:1) + phosphatidylethanolamine (1-16:0, 2-18:1) → triglyceride (1-18:0, 2-16:1, 3-18:1) + 1-acylglycerophosphoethanolamine (16:0)  (endoplasmic reticulum membrane)
   Genes: A0A0L8RD96_SACEU

102. PE (1-16:1, 2-18:1) diacylglycerol (1-18:0, 2-16:1) acyltransferase, ER membrane (reversible), EC 2.3.1.158
   triglyceride (1-18:0, 2-16:1, 3-18:1) + 1-acylglycerophosphoethanolamine (16:1) → diglyceride (1-18:0, 2-16:1) + phosphatidylethanolamine (1-16:1, 2-18:1)  (endoplasmic reticulum membrane)
   Genes: A0A0L8RD96_SACEU

103. PE (1-16:1, 2-18:1) diacylglycerol (1-18:0, 2-16:1) acyltransferase, ER membrane, EC 2.3.1.158
   diglyceride (1-18:0, 2-16:1) + phosphatidylethanolamine (1-16:1, 2-18:1) → triglyceride (1-18:0, 2-16:1, 3-18:1) + 1-acylglycerophosphoethanolamine (16:1)  (endoplasmic reticulum membrane)
   Genes: A0A0L8RD96_SACEU

104. PE (1-18:0, 2-18:1) diacylglycerol (1-18:0, 2-16:1) acyltransferase, ER membrane (reversible), EC 2.3.1.158
   triglyceride (1-18:0, 2-16:1, 3-18:1) + 1-acylglycerophosphoethanolamine (18:0) → diglyceride (1-18:0, 2-16:1) + phosphatidylethanolamine (1-18:0, 2-18:1)  (endoplasmic reticulum membrane)
   Genes: A0A0L8RD96_SACEU

105. PE (1-18:0, 2-18:1) diacylglycerol (1-18:0, 2-16:1) acyltransferase, ER membrane, EC 2.3.1.158
   diglyceride (1-18:0, 2-16:1) + phosphatidylethanolamine (1-18:0, 2-18:1) → triglyceride (1-18:0, 2-16:1, 3-18:1) + 1-acylglycerophosphoethanolamine (18:0)  (endoplasmic reticulum membrane)
   Genes: A0A0L8RD96_SACEU

106. PE (1-18:1, 2-18:1) diacylglycerol (1-18:0, 2-16:1) acyltransferase, ER membrane (reversible), EC 2.3.1.158
   triglyceride (1-18:0, 2-16:1, 3-18:1) + 1-acylglycerophosphoethanolamine (18:1) → diglyceride (1-18:0, 2-16:1) + phosphatidylethanolamine (1-18:1, 2-18:1)  (endoplasmic reticulum membrane)
   Genes: A0A0L8RD96_SACEU

107. PE (1-18:1, 2-18:1) diacylglycerol (1-18:0, 2-16:1) acyltransferase, ER membrane, EC 2.3.1.158
   diglyceride (1-18:0, 2-16:1) + phosphatidylethanolamine (1-18:1, 2-18:1) → triglyceride (1-18:0, 2-16:1, 3-18:1) + 1-acylglycerophosphoethanolamine (18:1)  (endoplasmic reticulum membrane)
   Genes: A0A0L8RD96_SACEU

108. PC (1-16:0, 2-18:1) diacylglycerol (1-18:0, 2-16:1) acyltransferase, ER membrane (reversible), EC 2.3.1.158
   triglyceride (1-18:0, 2-16:1, 3-18:1) + 1-acylglycerophosphocholine (16:0) → diglyceride (1-18:0, 2-16:1) + phosphatidylcholine (1-16:0, 2-18:1)  (endoplasmic reticulum membrane)
   Genes: A0A0L8RD96_SACEU

109. PC (1-16:0, 2-16:1) diacylglycerol (1-18:0, 2-16:1) acyltransferase, ER membrane, EC 2.3.1.158
   diglyceride (1-18:0, 2-16:1) + phosphatidylcholine (1-16:0, 2-16:1) → triglyceride (1-18:0, 2-16:1, 3-16:1) + 1-acylglycerophosphocholine (16:0)  (endoplasmic reticulum membrane)
   Genes: A0A0L8RD96_SACEU

110. PC (1-18:0, 2-16:1) diacylglycerol (1-18:0, 2-16:1) acyltransferase, ER membrane (reversible), EC 2.3.1.158
   triglyceride (1-18:0, 2-16:1, 3-16:1) + 1-acylglycerophosphocholine (18:0) → diglyceride (1-18:0, 2-16:1) + phosphatidylcholine (1-18:0, 2-16:1)  (endoplasmic reticulum membrane)
   Genes: A0A0L8RD96_SACEU

111. PC (1-16:1, 2-16:1) diacylglycerol (1-18:0, 2-16:1) acyltransferase, ER membrane, EC 2.3.1.158
   diglyceride (1-18:0, 2-16:1) + phosphatidylcholine (1-16:1, 2-16:1) → triglyceride (1-18:0, 2-16:1, 3-16:1) + 1-acylglycerophosphocholine (16:1)  (endoplasmic reticulum membrane)
   Genes: A0A0L8RD96_SACEU

112. PC (1-18:1, 2-16:1) diacylglycerol (1-18:0, 2-16:1) acyltransferase, ER membrane (reversible), EC 2.3.1.158
   triglyceride (1-18:0, 2-16:1, 3-16:1) + 1-acylglycerophosphocholine (18:1) → diglyceride (1-18:0, 2-16:1) + phosphatidylcholine (1-18:1, 2-16:1)  (endoplasmic reticulum membrane)
   Genes: A0A0L8RD96_SACEU

113. PC (1-18:0, 2-16:1) diacylglycerol (1-18:0, 2-16:1) acyltransferase, ER membrane, EC 2.3.1.158
   diglyceride (1-18:0, 2-16:1) + phosphatidylcholine (1-18:0, 2-16:1) → triglyceride (1-18:0, 2-16:1, 3-16:1) + 1-acylglycerophosphocholine (18:0)  (endoplasmic reticulum membrane)
   Genes: A0A0L8RD96_SACEU

Subsystem: Glycerolipid metabolism